Valine, leucine and isoleucine biosynthesis - Candidatus Brocadia sp. Ega_18-Q3-R5-49_MAXAC.112v2
KEGG pathway broc00290
Organism: Candidatus Brocadia sp. Ega_18-Q3-R5-49_MAXAC.112v2 (Prokaryotes > Bacteria > Planctomycetota > Brocadia)
Derived from the reference map by orthology, which does not show that the pathway is active here.
Class: Metabolism > Amino acid metabolism

Valine/isoleucine biosynthesis, pyruvate => valine / 2-oxobutanoate => isoleucine (module M00019, complete in this genome):
Step 1: Pyruvate => (S)-2-Acetolactate. (S)-2-Acetolactate + CO2 <=> 2 Pyruvate (R00226, EC 2.2.1.6). Catalysed by acetolactate synthase I/II/III large subunit: ilvB (IPI25_11565); acetolactate synthase I/III small subunit: ilvN (IPI25_01595).
Step 2: (S)-2-Acetolactate <=> 3-Hydroxy-3-methyl-2-oxobutanoic acid (R05071, EC 1.1.1.86). Catalysed by ketol-acid reductoisomerase: ilvC (IPI25_01590).
Step 3: 3-Hydroxy-3-methyl-2-oxobutanoic acid <=> (R)-2,3-Dihydroxy-3-methylbutanoate. (R)-2,3-Dihydroxy-3-methylbutanoate + NADP+ <=> 3-Hydroxy-3-methyl-2-oxobutanoic acid + NADPH + H+ (R04440, EC 1.1.1.86). Catalysed by ketol-acid reductoisomerase: ilvC.
* Alternative to steps 2-3: (S)-2-Acetolactate => (R)-2,3-Dihydroxy-3-methylbutanoate. (R)-2,3-Dihydroxy-3-methylbutanoate + NADP+ <=> (S)-2-Acetolactate + NADPH + H+ (R04439, EC 1.1.1.86). Catalysed by ketol-acid reductoisomerase: ilvC.
Step 4: (R)-2,3-Dihydroxy-3-methylbutanoate => 3-Methyl-2-oxobutanoic acid. (R)-2,3-Dihydroxy-3-methylbutanoate <=> 3-Methyl-2-oxobutanoic acid + H2O (R04441, EC 4.2.1.9). Catalysed by dihydroxy-acid dehydratase: ilvD (IPI25_12755).
Step 5: 3-Methyl-2-oxobutanoic acid => L-Valine. L-Valine + 2-Oxoglutarate <=> 3-Methyl-2-oxobutanoic acid + L-Glutamate (R01214, EC 2.6.1.42). Catalysed by branched-chain amino acid aminotransferase: ilvE (IPI25_02065), pabC (IPI25_14010).
Step 6: New starting compound: 2-Oxobutanoate => (S)-2-Aceto-2-hydroxybutanoate. Pyruvate + 2-Oxobutanoate <=> (S)-2-Aceto-2-hydroxybutanoate + CO2 (R08648, EC 2.2.1.6). Catalysed by acetolactate synthase I/II/III large subunit: ilvB; acetolactate synthase I/III small subunit: ilvN.
Step 7: (S)-2-Aceto-2-hydroxybutanoate <=> (R)-3-Hydroxy-3-methyl-2-oxopentanoate (R05069, EC 1.1.1.86). Catalysed by ketol-acid reductoisomerase: ilvC.
Step 8: (R)-3-Hydroxy-3-methyl-2-oxopentanoate <=> (R)-2,3-Dihydroxy-3-methylpentanoate. (R)-2,3-Dihydroxy-3-methylpentanoate + NADP+ <=> (R)-3-Hydroxy-3-methyl-2-oxopentanoate + NADPH + H+ (R05068, EC 1.1.1.86). Catalysed by ketol-acid reductoisomerase: ilvC.
Step 9: (R)-2,3-Dihydroxy-3-methylpentanoate => (S)-3-Methyl-2-oxopentanoic acid. (R)-2,3-Dihydroxy-3-methylpentanoate <=> (S)-3-Methyl-2-oxopentanoic acid + H2O (R05070, EC 4.2.1.9). Catalysed by dihydroxy-acid dehydratase: ilvD.
Step 10: (S)-3-Methyl-2-oxopentanoic acid => L-Isoleucine. L-Isoleucine + 2-Oxoglutarate <=> (S)-3-Methyl-2-oxopentanoic acid + L-Glutamate (R02199, EC 2.6.1.42). Catalysed by branched-chain amino acid aminotransferase: ilvE, pabC.

Leucine biosynthesis, 2-oxoisovalerate => 2-oxoisocaproate (module M00432, complete in this genome):
Step 1: 3-Methyl-2-oxobutanoic acid + Acetyl-CoA => alpha-Isopropylmalate. alpha-Isopropylmalate + CoA <=> Acetyl-CoA + 3-Methyl-2-oxobutanoic acid + H2O (R01213, EC 2.3.3.13). Catalysed by 2-isopropylmalate synthase: IPI25_01085.
Step 2: alpha-Isopropylmalate <=> (2R,3S)-3-Isopropylmalate. alpha-Isopropylmalate <=> 2-Isopropylmaleate + H2O (R03968, EC 4.2.1.33). Catalysed by 3-isopropylmalate/(R)-2-methylmalate dehydratase large subunit: leuC (IPI25_12305); 3-isopropylmalate/(R)-2-methylmalate dehydratase small subunit: IPI25_12295. Then: (2R,3S)-3-Isopropylmalate <=> 2-Isopropylmaleate + H2O (R04001, EC 4.2.1.33). Catalysed by 3-isopropylmalate/(R)-2-methylmalate dehydratase large subunit: leuC; 3-isopropylmalate/(R)-2-methylmalate dehydratase small subunit: IPI25_12295.
Step 3: (2R,3S)-3-Isopropylmalate => 4-Methyl-2-oxopentanoate. (2R,3S)-3-Isopropylmalate + NAD+ <=> (2S)-2-Isopropyl-3-oxosuccinate + NADH + H+ (R04426, EC 1.1.1.85). Catalysed by 3-isopropylmalate dehydrogenase: leuB (IPI25_04415). Then: 4-Methyl-2-oxopentanoate + CO2 <=> (2S)-2-Isopropyl-3-oxosuccinate (R01652). Non-enzymatic.

Isoleucine biosynthesis, pyruvate => 2-oxobutanoate (module M00535, partly present):
Step 1: Pyruvate => (R)-2-Methylmalate. Reaction R07399. No gene is listed for this step.
Step 2: (R)-2-Methylmalate => 2-Methylmaleate. (R)-2-Methylmalate <=> 2-Methylmaleate + H2O (R03896, EC 4.2.1.35). Catalysed by 3-isopropylmalate/(R)-2-methylmalate dehydratase large subunit: leuC; 3-isopropylmalate/(R)-2-methylmalate dehydratase small subunit: IPI25_12295.
Step 3: 2-Methylmaleate => D-erythro-3-Methylmalate. 2-Methylmaleate + H2O <=> D-erythro-3-Methylmalate (R03898, EC 4.2.1.35). Catalysed by 3-isopropylmalate/(R)-2-methylmalate dehydratase large subunit: leuC; 3-isopropylmalate/(R)-2-methylmalate dehydratase small subunit: IPI25_12295.
Step 4: D-erythro-3-Methylmalate => 2-Oxobutanoate. 2-Oxobutanoate + CO2 + NADH + H+ <=> D-erythro-3-Methylmalate + NAD+ (R00994, EC 1.1.1.85). Catalysed by 3-isopropylmalate dehydrogenase: leuB.

Further reactions:
* 3-Methyl-2-oxobutanoic acid => L-Valine. L-Valine + H2O + NAD+ <=> 3-Methyl-2-oxobutanoic acid + Ammonia + NADH + H+ (R01434, EC 1.4.1.9). Catalysed by leucine dehydrogenase: IPI25_03540.
* (S)-3-Methyl-2-oxopentanoic acid => L-Isoleucine. L-Isoleucine + NAD+ + H2O <=> (S)-3-Methyl-2-oxopentanoic acid + Ammonia + NADH + H+ (R02196, EC 1.4.1.9). Catalysed by leucine dehydrogenase: IPI25_03540.
* L-Leucine <=> 4-Methyl-2-oxopentanoate. L-Leucine + H2O + NAD+ <=> 4-Methyl-2-oxopentanoate + Ammonia + NADH + H+ (R01088, EC 1.4.1.9). Catalysed by leucine dehydrogenase: IPI25_03540.
* L-Leucine <=> 4-Methyl-2-oxopentanoate. L-Leucine + 2-Oxoglutarate <=> 4-Methyl-2-oxopentanoate + L-Glutamate (R01090, EC 2.6.1.42). Catalysed by branched-chain amino acid aminotransferase: ilvE, pabC.

Modules complete in this genome:
* Valine/isoleucine biosynthesis, pyruvate => valine / 2-oxobutanoate => isoleucine (M00019)
* Leucine biosynthesis, 2-oxoisovalerate => 2-oxoisocaproate (M00432)
